valencene and 7-epi-α-selinene biosynthesis

Organism: Zea mays CML247
Source: MaizeGDB_E2P2_CML247 E2P2 pathway table (computationally predicted pathway/genome database)

Identifier: PWY-6291
Synonyms: valencene and 7-epi-α-selinene biosynthesis
Pathway class: Aroma Compound Biosynthesis; Sesquiterpenoid Biosynthesis
Linked pathways: (2E,6E)-farnesyl diphosphate -> trans, trans-farnesyl diphosphate biosynthesis
Expected taxonomic range: cellular organisms
Expected taxonomic range: cellular organisms
References: PMID 15464152, 19359488

Summary (from the reference record of this pathway):
Citrus-based cosmetic products occupy an important place in fragrance related industrial products. One of the main flavor contributing agents is a sesquiterpene called Valencene and it is easily isolated from valencia organes. It is present in a number of plant species.The biosynthesis of this sesquiterpene is facilitated by occurance of the valencene synthase [PMID 15464152]. Valencene has been isolated from fungi also. In grapes anthers have been found to be the floral structures that produce high amounts of sesquiterpens, indicative of their role for pollination via the volatiles of floral scent [PMID 19359488]. This happens during teh prebloom period differeing significantly from flower scent volatiles that are produced during bloom and mainly attributed to other floral parts such as petals, the localization of the TPS and its products in the pollen is a new way of studying the biology of scent formation and its use in the natural biology of pollinator attractant.

Steps:
1. (2E,6E)-farnesyl diphosphate => valencene + diphosphate (EC 4.2.3.73; RXN-8608)
   enzyme: valencene synthase, encoded by Zm00023ab041610, Zm00023ab126220
2. (2E,6E)-farnesyl diphosphate => 7-epi-α-selinene + diphosphate (EC 4.2.3.86; RXN-8609)
   no enzyme is linked to this step in the database

Genes (2): Zm00023ab041610, Zm00023ab126220
